NAD(+) biosynthesis in Aureibaculum algae

Class: Cofactor biosynthesis. Proteins placed by automatic annotation (unreviewed entries).

Sub-pathway: iminoaspartate from L-aspartate (oxidase route)
Step 1 of 1: L-aspartate oxidase (EC 1.4.3.16). Genes: nadB (FF125_13505, A0A5B7U0I3)
  L-aspartate + O2 = iminosuccinate + H2O2 [RHEA:25876]

Sub-pathway: nicotinate D-ribonucleotide from nicotinate
Step 1 of 1: nicotinate phosphoribosyltransferase (EC 6.3.4.21). Genes: FF125_15735 (A0A5B7TU11)
  5-phospho-alpha-D-ribose 1-diphosphate + nicotinate + ATP + H2O = nicotinate beta-D-ribonucleotide + ADP + phosphate + diphosphate [RHEA:36163]

Sub-pathway: quinolinate from L-kynurenine
Step 1 of 3: kynurenine 3-monooxygenase (EC 1.14.13.9). Genes: kmo (FF125_14705, A0A5B7TWC1)
  L-kynurenine + NADPH + O2 + H(+) = 3-hydroxy-L-kynurenine + NADP(+) + H2O [RHEA:20545]
Step 2 of 3: kynureninase (EC 3.7.1.3). Genes: kynU (FF125_14700, A0A5B7TY71)
  3-hydroxy-L-kynurenine + H2O = 3-hydroxyanthranilate + L-alanine + H(+) [RHEA:25143]
  L-kynurenine + H2O = anthranilate + L-alanine + H(+) [RHEA:16813]
Step 3 of 3: 3-hydroxyanthranilate 3,4-dioxygenase (EC 1.13.11.6). Genes: nbaC (FF125_14725, A0A5B7TXS1)
  3-hydroxyanthranilate + O2 = (2Z,4Z)-2-amino-3-carboxymuconate 6-semialdehyde [RHEA:17953]

Sub-pathway: quinolinate from iminoaspartate
Step 1 of 1: quinolinate synthase (EC 2.5.1.72). Genes: nadA (FF125_13510, A0A5B7TRN1)
  iminosuccinate + dihydroxyacetone phosphate = quinolinate + phosphate + 2 H2O + H(+) [RHEA:25888]

Sub-pathway: nicotinate D-ribonucleotide from quinolinate
Step 1 of 1: nicotinate-nucleotide diphosphorylase (carboxylating) (EC 2.4.2.19). Genes: nadC (FF125_14105, A0A5B7TXF3)
  nicotinate beta-D-ribonucleotide + CO2 + diphosphate = quinolinate + 5-phospho-alpha-D-ribose 1-diphosphate + 2 H(+) [RHEA:12733]

Sub-pathway: deamido-NAD(+) from nicotinate D-ribonucleotide
Step 1 of 1: nicotinate-nucleotide adenylyltransferase (EC 2.7.7.18). Genes: nadD (FF125_00510, A0A5B7TPZ2)
  nicotinate beta-D-ribonucleotide + ATP + H(+) = deamido-NAD(+) + diphosphate [RHEA:22860]

Sub-pathway: NAD(+) from deamido-NAD(+) (ammonia route)
Step 1 of 1: NAD(+) synthase (EC 6.3.1.5). Genes: nadE (FF125_03210, A0A5B7TMS1)
  deamido-NAD(+) + NH4(+) + ATP = AMP + diphosphate + NAD(+) + H(+) [RHEA:21188]
